# Short-Rib Thoracic Dysplasia 16 with or without Polydactyly

Organism: Mus musculus
Source: Rat Genome Database disease ontology annotations
Evidence codes: ISO sequence orthology

Genes annotated directly (1):
- Ift52 (intraflagellar transport 52): ISO from OMIM; ISO from ClinVar PMID:25741868

Identifier: DOID:9006222
Synonyms: IFT52-RELATED CONDITION; SRTD16
Parent terms: is a asphyxiating thoracic dystrophy
